DTDP-L-rhamnose biosynthesis in [Actinobacillus] rossii

Class: Carbohydrate biosynthesis. Proteins placed by automatic annotation (unreviewed entries).

Member: dTDP-4-dehydrorhamnose 3,5-epimerase (EC 5.1.3.13). Genes: rfbC (NCTC10801_01279, A0A380TT47)
  dTDP-4-dehydro-6-deoxy-alpha-D-glucose = dTDP-4-dehydro-beta-L-rhamnose [RHEA:16969]
Member: dTDP-4-dehydrorhamnose reductase (EC 1.1.1.133). Genes: rfbD (NCTC10801_01278, A0A380TR77)
  dTDP-beta-L-rhamnose + NADP(+) = dTDP-4-dehydro-beta-L-rhamnose + NADPH + H(+) [RHEA:21796]
